One subsystem of AGORA2 Actinomyces europaeus ACS 120 V Col10b, a genome-scale metabolic model of Actinomyces europaeus ACS 120 V Col10b, version 2.01: 11 reactions and 11 genes.

1. adenylsuccinate lyase, EC 4.3.2.2
   N6-(1,2-Dicarboxyethyl)-AMP <-> AMP + Fumarate  (cytosol)
   Genes: HMPREF9238_RS05095
   Rhea 16856; KEGG R01083; MetaNetX MNXR95493

2. adenylosuccinate lyase, EC 4.3.2.2
   (S)-2-[5-Amino-1-(5-phospho-D-ribosyl)imidazole-4-carboxamido]succinate <-> 5-Amino-1-(5-Phospho-D-ribosyl)imidazole-4-carboxamide + Fumarate  (cytosol)
   Genes: HMPREF9238_RS05095
   MetaNetX MNXR95494

3. Phosphoribosylaminoimidazolecarboxamide Formyltransferase, EC 2.1.2.3
   10-Formyltetrahydrofolate + 5-Amino-1-(5-Phospho-D-ribosyl)imidazole-4-carboxamide <-> 5-Formamido-1-(5-phospho-D-ribosyl)imidazole-4-carboxamide + 5,6,7,8-Tetrahydrofolate  (cytosol)
   Genes: HMPREF9238_RS07245 and HMPREF9238_RS07245
   Rhea 22195; KEGG R04560; MetaNetX MNXR95639

4. IMP Cyclohydrolase, EC 2.1.2.3, 3.5.4.10
   H2O + IMP <-> 5-Formamido-1-(5-phospho-D-ribosyl)imidazole-4-carboxamide  (cytosol)
   Genes: HMPREF9238_RS07245 and HMPREF9238_RS07245
   Rhea 18448; KEGG R01127; MetaNetX MNXR100783

5. Glutamine Phosphoribosyldiphosphate Amidotransferase, EC 2.4.2.14
   L-glutamine + H2O + 5-Phospho-alpha-D-ribose 1-diphosphate -> L-glutamate + Diphosphate + 5-Phospho-beta-D-ribosylamine  (cytosol)
   Genes: HMPREF9238_RS04625
   Rhea 14908; KEGG R01072; MetaNetX MNXR100287

6. phosphoribosylglycinamide synthetase, EC 6.3.4.13
   ATP + Glycine + 5-Phospho-beta-D-ribosylamine -> ADP + N1-(5-Phospho-D-ribosyl)glycinamide + H+ + phosphate  (cytosol)
   Genes: HMPREF9238_RS06375
   MetaNetX MNXR69784

7. phosphoribosylglycinamide formyltransferase, irreversible, EC 2.1.2.2
   10-Formyltetrahydrofolate + N1-(5-Phospho-D-ribosyl)glycinamide -> N2-Formyl-N1-(5-phospho-D-ribosyl)glycinamide + H+ + 5,6,7,8-Tetrahydrofolate  (cytosol)
   Genes: HMPREF9238_RS07240
   MetaNetX MNXR2551

8. Phosphoribosylformylglycinamidine Synthase, EC 6.3.5.3
   ATP + N2-Formyl-N1-(5-phospho-D-ribosyl)glycinamide + L-glutamine + H2O -> ADP + 2-(Formamido)-N1-(5-phospho-D-ribosyl)acetamidine + L-glutamate + H+ + phosphate  (cytosol)
   Genes: HMPREF9238_RS06400 and HMPREF9238_RS06395 and unknown gene
   MetaNetX MNXR103165

9. phosphoribosylaminoimidazole synthase, EC 6.3.3.1
   ATP + 2-(Formamido)-N1-(5-phospho-D-ribosyl)acetamidine -> ADP + 5-amino-1-(5-phospho-D-ribosyl)imidazole + 2 H+ + phosphate  (cytosol)
   Genes: HMPREF9238_RS04620
   MetaNetX MNXR103157

10. Phosphoribosylaminoimidazole carboxylase, EC 4.1.1.21
   5-amino-1-(5-phospho-D-ribosyl)imidazole + ATP + Bicarbonate -> 5-amino-1-(5-phospho-D-ribosyl)imidazole-4-carboxylate + ADP + H+ + phosphate  (cytosol)
   Genes: HMPREF9238_RS02950 and HMPREF9238_RS02945
   MetaNetX MNXR79878

11. phosphoribosylaminoimidazolesuccinocarboxamide synthase, EC 6.3.2.6
   5-amino-1-(5-phospho-D-ribosyl)imidazole-4-carboxylate + L-aspartate + ATP -> (S)-2-[5-Amino-1-(5-phospho-D-ribosyl)imidazole-4-carboxamido]succinate + ADP + H+ + phosphate  (cytosol)
   Genes: HMPREF9238_RS06385
   MetaNetX MNXR103158

Genes: HMPREF9238_RS05095, HMPREF9238_RS07245, HMPREF9238_RS02950, HMPREF9238_RS02945, HMPREF9238_RS07240, HMPREF9238_RS04625, HMPREF9238_RS06375, HMPREF9238_RS04620, HMPREF9238_RS06385, HMPREF9238_RS06400, HMPREF9238_RS06395

Subsystem: Purine synthesis